Photosynthesis > photophosphorylation > photosystem II > PS-II complex > oxygen-evolving center (OEC) extrinsic components
Lonicera japonica, MapMan bin assignment (PLAZA 5.0)

Identifier: 1.1.1.2.2
Parent bin: Photosynthesis > photophosphorylation > photosystem II > PS-II complex
Child terms with annotated genes: Photosynthesis > photophosphorylation > photosystem II > PS-II complex > oxygen-evolving center (OEC) extrinsic components > component OEC33/PsbO (2); Photosynthesis > photophosphorylation > photosystem II > PS-II complex > oxygen-evolving center (OEC) extrinsic components > component OEC23/PsbP (2); Photosynthesis > photophosphorylation > photosystem II > PS-II complex > oxygen-evolving center (OEC) extrinsic components > component OEC16/PsbQ (2)

Photosynthesis > photophosphorylation > photosystem II > PS-II complex > oxygen-evolving center (OEC) extrinsic components > component OEC33/PsbO (2):
Lj4A135T67, Lj7C14T10

Photosynthesis > photophosphorylation > photosystem II > PS-II complex > oxygen-evolving center (OEC) extrinsic components > component OEC23/PsbP (2):
Lj1A651T46 Lj8C98T13

Photosynthesis > photophosphorylation > photosystem II > PS-II complex > oxygen-evolving center (OEC) extrinsic components > component OEC16/PsbQ (2):
Lj2A275T36, Lj2A275T37
